Glycine cleavage in Pseudoglutamicibacter albus UMB0715

Genome GCF_002871855.1 (Actinomycetota); 5 of 5 orthologous groups present.

- GcvP1, Glycine cleavage system protein P (pyridoxal-binding), N-terminal domain (COG0403; EC 1.4.4.2): CJ193_RS06265 (WP_233430971.1, 961 aa)
- GcvP2, Glycine cleavage system protein P (pyridoxal-binding), C-terminal domain (COG1003; EC 1.4.4.2): CJ193_RS06265 (WP_233430971.1, 961 aa)
- GcvT, Glycine cleavage system protein T (aminomethyltransferase) (COG0404; EC 2.1.2.10): CJ193_RS06270 (WP_101630898.1, 375 aa)
- GcvH, Glycine cleavage system protein H (lipoate-binding) (COG0509): CJ193_RS06275 (WP_101630844.1, 126 aa)
- Lpd, Dihydrolipoyl dehydrogenase (COG1249; EC 1.8.1.4): CJ193_RS01815 (WP_101630140.1, 477 aa), CJ193_RS02740 (WP_101630245.1, 467 aa), CJ193_RS08715 (WP_101629592.1, 458 aa)
